Glycolysis in Leadbetterella byssophila DSM 17132

Class: Carbohydrate degradation. Proteins placed by automatic annotation (unreviewed entries).

Sub-pathway: D-glyceraldehyde 3-phosphate and glycerone phosphate from D-glucose
Step 2 of 4: glucose-6-phosphate isomerase (EC 5.3.1.9). Genes: pgi (Lbys_3384, E4RXT8)
  alpha-D-glucose 6-phosphate = beta-D-fructose 6-phosphate [RHEA:11816]
Step 3 of 4: 6-phosphofructokinase (EC 2.7.1.11). Genes: pfkA (Lbys_1517, E4RXJ4)
  beta-D-fructose 6-phosphate + ATP = beta-D-fructose 1,6-bisphosphate + ADP + H(+) [RHEA:16109]
Step 4 of 4: fructose-bisphosphate aldolase (EC 4.1.2.13). Genes: Lbys_3010 (E4RTW4)
  beta-D-fructose 1,6-bisphosphate = D-glyceraldehyde 3-phosphate + dihydroxyacetone phosphate [RHEA:14729]

Sub-pathway: D-glyceraldehyde 3-phosphate from glycerone phosphate
Step 1 of 1: triose-phosphate isomerase (EC 5.3.1.1). Genes: tpiA (Lbys_2063, E4RT51)
  D-glyceraldehyde 3-phosphate = dihydroxyacetone phosphate [RHEA:18585]

Sub-pathway: pyruvate from D-glyceraldehyde 3-phosphate
Step 2 of 5: phosphoglycerate kinase (EC 2.7.2.3). Genes: pgk (Lbys_3021, E4RTX5)
  (2R)-3-phosphoglycerate + ATP = (2R)-3-phospho-glyceroyl phosphate + ADP [RHEA:14801]
Step 3 of 5: phosphoglycerate mutase (2,3-diphosphoglycerate-dependent) (EC 5.4.2.11); phosphoglycerate mutase (2,3-diphosphoglycerate-independent) (EC 5.4.2.12). Genes: gpmI (Lbys_1671, E4RZF4)
  (2R)-2-phosphoglycerate = (2R)-3-phosphoglycerate [RHEA:15901]
Step 4 of 5: phosphopyruvate hydratase (EC 4.2.1.11). Genes: eno (Lbys_0613, E4RY47)
  (2R)-2-phosphoglycerate = phosphoenolpyruvate + H2O [RHEA:10164]
Step 5 of 5: pyruvate kinase (EC 2.7.1.40). Genes: Lbys_2028 (E4RT16)
  pyruvate + ATP = phosphoenolpyruvate + ADP + H(+) [RHEA:18157]
